Organism: Coprobacter fastidiosus JCM 33896, genome GCF_030296935.1 (Bacteroidota); 1 of 12 orthologous groups of one pathway present.

- ThiF, Molybdopterin biosynthesis adenylyltransferase (COG0476; EC 2.7.7.80): QUE35_RS04145 (WP_009319243.1, 230 aa)
  [molybdopterin-synthase sulfur-carrier protein]-C-terminal Gly-Gly + ATP + H(+) = [molybdopterin-synthase sulfur-carrier protein]-C-terminal Gly-Gly-AMP + diphosphate
Not found in this genome: ModA (COG0725), ModB (COG4149), ModC (COG4148), MoaA (COG2896), MoaC (COG0315), MoaE (COG0314), MoaD (COG1977), MobA (COG0746), MobB (COG1763), MoeA (COG0303), MoaB (COG0521)

Pathway or system: Molybdopterin biosynthesis.
